RNA processing > pre-mRNA splicing > spliceosome-associated non-snRNP factor activities > splicing factor (RSZ32/33)
Solanum lycopersicum, MapMan bin assignment (PLAZA 5.0)

Identifier: 16.2.6.5
Parent bin: RNA processing > pre-mRNA splicing > spliceosome-associated non-snRNP factor activities

Genes assigned to this bin (2):
- LOC101266446 (serine/arginine-rich splicing factor RS2Z33)
- LOC101253688 (serine/arginine-rich splicing factor RS2Z32)
